A KEGG organism pathway
Organism: Frateuria soli (Prokaryotes > Bacteria > other Gammaproteobacteria > Frateuria)
The steps and any description are KEGG's general ones. This genome's genes are matched to them by orthology.

Reaction sequence 1:
(1) GTP => 2,5-Diamino-6-(5-phospho-D-ribosylamino)pyrimidin-4(3H)-one. GTP + 4 H2O <=> Formate + 2,5-Diamino-6-(5-phospho-D-ribosylamino)pyrimidin-4(3H)-one + 2 Orthophosphate (R00425, EC 3.5.4.25). Catalysed by 3,4-dihydroxy 2-butanone 4-phosphate synthase / GTP cyclohydrolase II: ribB (LQ771_11640).
(2) 2,5-Diamino-6-(5-phospho-D-ribosylamino)pyrimidin-4(3H)-one => 5-Amino-6-(5'-phosphoribosylamino)uracil. 2,5-Diamino-6-(5-phospho-D-ribosylamino)pyrimidin-4(3H)-one + H2O <=> 5-Amino-6-(5'-phosphoribosylamino)uracil + Ammonia (R03459, EC 3.5.4.26). Catalysed by diaminohydroxyphosphoribosylaminopyrimidine deaminase / 5-amino-6-(5-phosphoribosylamino)uracil reductase: ribD (LQ771_11650).
(3) 5-Amino-6-(5'-phosphoribosylamino)uracil => 5-Amino-6-(5'-phospho-D-ribitylamino)uracil. 5-Amino-6-(5'-phospho-D-ribitylamino)uracil + NADP+ <=> 5-Amino-6-(5'-phosphoribosylamino)uracil + NADPH + H+ (R03458, EC 1.1.1.193). Catalysed by diaminohydroxyphosphoribosylaminopyrimidine deaminase / 5-amino-6-(5-phosphoribosylamino)uracil reductase: ribD.
(4) 5-Amino-6-(5'-phospho-D-ribitylamino)uracil => 5-Amino-6-(1-D-ribitylamino)uracil. 5-Amino-6-(5'-phospho-D-ribitylamino)uracil + H2O <=> 5-Amino-6-(1-D-ribitylamino)uracil + Orthophosphate (R07280, EC 3.1.3.104). Catalysed by FMN hydrolase / 5-amino-6-(5-phospho-D-ribitylamino)uracil phosphatase: LQ771_12835.
(5) New starting compound: D-Ribulose 5-phosphate => L-3,4-Dihydroxybutan-2-one 4-phosphate. D-Ribulose 5-phosphate <=> L-3,4-Dihydroxybutan-2-one 4-phosphate + Formate (R07281, EC 4.1.99.12). Catalysed by 3,4-dihydroxy 2-butanone 4-phosphate synthase / GTP cyclohydrolase II: ribB.
(6) 5-Amino-6-(1-D-ribitylamino)uracil + L-3,4-Dihydroxybutan-2-one 4-phosphate => 6,7-Dimethyl-8-(D-ribityl)lumazine. 5-Amino-6-(1-D-ribitylamino)uracil + L-3,4-Dihydroxybutan-2-one 4-phosphate <=> 6,7-Dimethyl-8-(D-ribityl)lumazine + 2 H2O + Orthophosphate (R04457, EC 2.5.1.78). Catalysed by 6,7-dimethyl-8-ribityllumazine synthase: ribE (LQ771_11630).
(7) 6,7-Dimethyl-8-(D-ribityl)lumazine => Riboflavin. 2 6,7-Dimethyl-8-(D-ribityl)lumazine <=> Riboflavin + 5-Amino-6-(1-D-ribitylamino)uracil (R00066, EC 2.5.1.9). Catalysed by riboflavin synthase: LQ771_11645.
(8) Riboflavin => FMN. ATP + Riboflavin <=> ADP + FMN (R00549, EC 2.7.1.26). Catalysed by riboflavin kinase / FMN adenylyltransferase: LQ771_04330.
(9) FMN => FAD. ATP + FMN <=> Diphosphate + FAD (R00161, EC 2.7.7.2). Catalysed by riboflavin kinase / FMN adenylyltransferase: LQ771_04330.

Further reactions:
  FMN => Riboflavin. FMN + H2O <=> Riboflavin + Orthophosphate (R00548, EC 3.1.3.102). Catalysed by FMN hydrolase / 5-amino-6-(5-phospho-D-ribitylamino)uracil phosphatase: LQ771_12835.
  Dimethylallyl diphosphate => Dimethylallyl phosphate. Dimethylallyl diphosphate + H2O <=> Dimethylallyl phosphate + Orthophosphate (R12896, EC 3.6.1.-). Catalysed by ADP-ribose diphosphatase: LQ771_02925.

The pathway described above: Riboflavin metabolism - Frateuria soli
KEGG pathway fsg00740
Class: Metabolism > Metabolism of cofactors and vitamins

Modules complete in this genome:
  Riboflavin biosynthesis, plants and bacteria, GTP => riboflavin/FMN/FAD (M00125)
